L-phenylalanine biosynthesis in Veillonella tobetsuensis

Class: Amino-acid biosynthesis. Proteins placed by automatic annotation (unreviewed entries).

Sub-pathway: phenylpyruvate from prephenate
Step 1 of 1: prephenate dehydratase (EC 4.2.1.51); chorismate mutase (EC 5.4.99.5). Genes: pheA (PAGU1579_13520, A0A480B7L4)
  prephenate + H(+) = 3-phenylpyruvate + CO2 + H2O [RHEA:21648]
  chorismate = prephenate [RHEA:13897]
